A KEGG organism pathway
Organism: Rhizobium etli bv. mimosae Mim1 (Prokaryotes > Bacteria > Alphaproteobacteria > Rhizobium)
Projected from a reference pathway through KEGG orthologs, so not all of it need apply to this organism.

Genes
- mfd (REMIM1_CH02103): transcription-repair coupling factor [K03723; EC 5.6.2.4]
- uvrA (REMIM1_CH02115): excinuclease ABC subunit A [K03701]
- uvrB (REMIM1_CH02590): excinuclease ABC subunit B [K03702]
- uvrC (REMIM1_CH01492): excinuclease ABC subunit C [K03703]
- REMIM1_CH00583: DNA helicase UvrD-like protein [K03657; EC 5.6.2.4]
- uvrD (REMIM1_CH02864): DNA helicase II [K03657; EC 5.6.2.4]
- polA (REMIM1_CH00159): DNA polymerase I [K02335; EC 2.7.7.7]
- ligA (REMIM1_CH02881): DNA ligase (NAD(+)) [K01972; EC 6.5.1.2]

Name of this pathway: Nucleotide excision repair - Rhizobium etli bv. mimosae Mim1
KEGG pathway rel03420
Class: Genetic Information Processing > Replication and repair
